# Glutathione metabolism - Drosophila serrata
KEGG pathway dsr00480
Organism: Drosophila serrata (Eukaryotes > Animals > Insects > Diptera)
The steps and any description are KEGG's general ones. This genome's genes are matched to them by orthology.
Class: Metabolism > Metabolism of other amino acids

Glutathione biosynthesis, glutamate => glutathione (module M00118, complete in this genome)
(1) L-Glutamate => gamma-L-Glutamyl-L-cysteine. ATP + L-Glutamate + L-Cysteine <=> ADP + Orthophosphate + gamma-L-Glutamyl-L-cysteine (R00894, EC 6.3.2.2). Catalysed by glutamate---cysteine ligase catalytic subunit: Gclc (110184219); glutamate---cysteine ligase regulatory subunit: Gclm (110177347).
(2) gamma-L-Glutamyl-L-cysteine => Glutathione. ATP + gamma-L-Glutamyl-L-cysteine + Glycine <=> ADP + Orthophosphate + Glutathione (R00497, EC 6.3.2.3). Catalysed by glutathione synthase: Gss2 (110184287).

Further reactions
* gamma-L-Glutamyl-L-cysteine => L-Cysteine + 5-Oxoproline. gamma-L-Glutamyl-L-cysteine <=> 5-Oxoproline + L-Cysteine (R02743, EC 4.3.2.9). Catalysed by gamma-glutamylcyclotransferase: 110178935, 110178952.
* 5-Oxoproline => L-Glutamate. ATP + 5-Oxoproline + 2 H2O <=> ADP + Orthophosphate + L-Glutamate (R00251, EC 3.5.2.9). Catalysed by 5-oxoprolinase (ATP-hydrolysing): 110179525.
* Glutathione => Glutathione disulfide. Hydrogen peroxide + 2 Glutathione <=> Glutathione disulfide + 2 H2O (R00274, EC 1.11.1.9). Catalysed by glutathione peroxidase: Gpxl (110184081), Gtpx (110187672).
* Glutathione => Cys-Gly + L-Glutamate. Glutathione + H2O <=> Cys-Gly + L-Glutamate (R00494, EC 3.4.19.13). Catalysed by gamma-glutamyltranspeptidase / glutathione hydrolase / leukotriene-C4 hydrolase: 110180440, 110180442, 110180628, 110181767, Ggt-1 (110182635).
* Cys-Gly => Glycine + L-Cysteine. Cys-Gly + H2O <=> L-Cysteine + Glycine (R00899, EC 3.4.11.1, 3.4.11.2). Catalysed by leucyl aminopeptidase: Dip-B (110176573); aminopeptidase N: 110177968, superdeath (110186652), SP1029 (110186856), 110186857, 110186858, 110186859, 110191143, 110191151, 110191263; cytosol aminopeptidase: S-Lap8 (110176287), loopin-1 (110180463), S-Lap4 (110184679), S-Lap3 (110184762), S-Lap5 (110189583), S-Lap7 (110189698), 110190205, S-Lap1 (110190337).
* Glutathione disulfide <=> Glutathione. Pyrimidodiazepine + Glutathione disulfide + H2O <=> 6-Pyruvoyltetrahydropterin + 2 Glutathione (R03984, EC 1.5.4.1). Catalysed by pyrimidodiazepine synthase: GstO2 (110189883), GstO3 (110190145), se (110189884).
* Glutathione + L-Amino acid => (5-L-Glutamyl)-L-amino acid + Cys-Gly. Glutathione + L-Amino acid <=> Cys-Gly + (5-L-Glutamyl)-L-amino acid (R01262, EC 2.3.2.2). Catalysed by gamma-glutamyltranspeptidase / glutathione hydrolase / leukotriene-C4 hydrolase: 110180440, 110180442, 110180628, 110181767, Ggt-1.
* (5-L-Glutamyl)-L-amino acid <=> 5-Oxoproline + L-Amino acid (R03749, EC 4.3.2.9). Catalysed by gamma-glutamylcyclotransferase: 110178935, 110178952.
* RX + Glutathione => R-S-Glutathione. RX + Glutathione <=> Halide + R-S-Glutathione (R03522, EC 2.5.1.18). Catalysed by glutathione S-transferase: Mgstl (110175918), GstT3 (110176011), GstE12 (110177814), GstE14 (110178899), 110179845, GstT1 (110181423), GstT4 (110181857), 110185523, 110185524, GstD9 (110188628), 110188663, GstE13 (110188960), 110189473, 110189508, GstE11 (110189551), GstD10 (110189627), 110189708, GstE9 (110189714), GstO2, GstT2 (110189920), GstO3, GstD8 (110190425), 110190900, 110190954, GstD5 (110190965), 110191017, 110191021, GstD11 (110191131), 110191408, 110191413, 110191414, GstE4 (110191545), 110191612, 110191616, 110191621, GstE2 (110191627), 110191629, 110191643, GstE10 (110191647), 110191648, gfzf (110191783); prostaglandin-H2 D-isomerase / glutathione transferase: GstS1 (110182597).
* R-S-Glutathione => R-S-Cysteinylglycine + L-Glutamate. R-S-Glutathione + H2O <=> R-S-Cysteinylglycine + L-Glutamate (R03916, EC 2.3.2.2). Catalysed by gamma-glutamyltranspeptidase / glutathione hydrolase / leukotriene-C4 hydrolase: 110180440, 110180442, 110180628, 110181767, Ggt-1.
* R-S-Cysteinylglycine => S-Substituted L-cysteine + Glycine. R-S-Cysteinylglycine + H2O <=> S-Substituted L-cysteine + Glycine (R04951, EC 3.4.11.1, 3.4.11.2). Catalysed by leucyl aminopeptidase: Dip-B; aminopeptidase N: 110177968, superdeath, SP1029, 110186857, 110186858, 110186859, 110191143, 110191151, 110191263; cytosol aminopeptidase: S-Lap8, loopin-1, S-Lap4, S-Lap3, S-Lap5, S-Lap7, 110190205, S-Lap1.
* Glutathione <=> Cys-Gly + 5-Oxoproline (R11861, EC 4.3.2.7). Catalysed by glutathione-specific gamma-glutamylcyclotransferase: 110178862, 110184779.
* Glutathione => Glutathione disulfide. 2 Glutathione + ROOH <=> Glutathione disulfide + H2O + ROH (R12578, EC 1.11.1.27). Catalysed by peroxiredoxin 6: Prx6a (110185584).
* Spermidine => Spermine. S-Adenosylmethioninamine + Spermidine <=> 5'-Methylthioadenosine + Spermine (R02869, EC 2.5.1.22). Catalysed by spermine synthase: Sms (110179980).
* Tryparedoxin => Tryparedoxin disulfide. 2'-Deoxyribonucleoside diphosphate + Tryparedoxin disulfide + H2O <=> Ribonucleoside diphosphate + Tryparedoxin (R08363, EC 1.17.4.1). Catalysed by ribonucleoside-diphosphate reductase subunit M1: RnrL (110183356); ribonucleoside-diphosphate reductase subunit M2: RnrS (110178526).
* Trypanothione => Trypanothione disulfide. 2'-Deoxyribonucleoside diphosphate + Trypanothione disulfide + H2O <=> Ribonucleoside diphosphate + Trypanothione (R08364, EC 1.17.4.1). Catalysed by ribonucleoside-diphosphate reductase subunit M1: RnrL; ribonucleoside-diphosphate reductase subunit M2: RnrS.
* NADP+ => NADPH. Isocitrate + NADP+ <=> 2-Oxoglutarate + CO2 + NADPH + H+ (R00267, EC 1.1.1.42). Catalysed by isocitrate dehydrogenase: Idh (110190549).
* NADP+ => NADPH. 6-Phospho-D-gluconate + NADP+ <=> D-Ribulose 5-phosphate + CO2 + NADPH + H+ (R01528, EC 1.1.1.44). Catalysed by 6-phosphogluconate dehydrogenase: Pgd (110180201).
* NADP+ => NADPH. beta-D-Glucose 6-phosphate + NADP+ <=> D-Glucono-1,5-lactone 6-phosphate + NADPH + H+ (R02736, EC 1.1.1.363, 1.1.1.49). Catalysed by glucose-6-phosphate 1-dehydrogenase: 110179557, 110179843, Zw (110184419).
* L-Ornithine => Putrescine. L-Ornithine <=> Putrescine + CO2 (R00670, EC 4.1.1.17). Catalysed by ornithine decarboxylase: 110182897.
* Putrescine => Spermidine. S-Adenosylmethioninamine + Putrescine <=> 5'-Methylthioadenosine + Spermidine (R01920, EC 2.5.1.16). Catalysed by spermidine synthase: SpdS (110187938).
* Cadaverine => Aminopropylcadaverine. S-Adenosylmethioninamine + Cadaverine <=> 5'-Methylthioadenosine + Aminopropylcadaverine (R08359, EC 2.5.1.16). Catalysed by spermidine synthase: SpdS.

Modules complete in this genome
* Glutathione biosynthesis, glutamate => glutathione (M00118)
